Gut microbiome atlas model msp_0235: Terpenoid backbone biosynthesis
Organism: unclassified Bacteroides (metagenomic species pangenome msp_0235)
16 reactions.
The model file names no subsystems; reactions are grouped by the subsystem or pathway that their identifiers have in BiGG, VMH, KEGG or MetaCyc, so a group may be only a fragment of its pathway.

reaction | equation | compartment | EC | gene rule | PMID
rxn01500: (R)-Mevalonate:NAD+ oxidoreductase (CoA-acetylating) | 2 NAD + CoA + Mevalonic acid ⇌ 2 NADH + 2 H+ + HMG-CoA | cytosol | 1.1.1.88 | - | -
rxn02322: ATP:(R)-5-phosphomevalonate phosphotransferase | ATP + 5-phosphomevalonate ⇌ ADP + 5-diphosphomevalonate | cytosol | 2.7.4.2 | - | -
rxn00829: ATP:(R)-5-diphosphomevalonate carboxy-lyase (dehydrating) | ATP + 5-diphosphomevalonate → ADP + Phosphate + CO2 + Isopentenyldiphosphate | cytosol | 4.1.1.33 | - | -
rxn00830: Isopentenyl-diphosphate delta3-delta2-isomerase | Isopentenyldiphosphate ⇌ DMAPP | cytosol | 5.3.3.2 | - | -
rxn01213: Dimethylallyl-diphosphate:isopentenyl-diphosphate | Isopentenyldiphosphate + DMAPP → PPi + Geranyldiphosphate | cytosol | 2.5.1.1, 2.5.1.10, 2.5.1.29 | - | -
rxn01466: Geranyl-diphosphate:isopentenyl-diphosphate geranyltrans-transferase | Isopentenyldiphosphate + Geranyldiphosphate → PPi + Farnesyldiphosphate | cytosol | 2.5.1.1, 2.5.1.10, 2.5.1.29 | - | -
rxn01486: trans,trans-Farnesyl-diphosphate:isopentenyl-diphosphate | Isopentenyldiphosphate + Farnesyldiphosphate → PPi + Geranylgeranyl diphosphate | cytosol | 2.5.1.29 | - | -
rxn13477: Hexaprenyl-pyrophosphate-synthase | 3 Isopentenyldiphosphate + Farnesyldiphosphate → 3 PPi + all-trans-Hexaprenyl diphosphate | cytosol | 2.5.1.83 | - | -
rxn04308: di-trans,poly-cis-Decaprenyl-diphosphate:isopentenyl-diphosphate | 7 Isopentenyldiphosphate + trans,trans,cis-Geranylgeranyl diphosphate → 7 PPi + Bactoprenyl diphosphate | cytosol | 2.5.1.31 | - | -
rxn03907: CTP: 2-C-Methyl-D-erythritol 4-phosphate cytidylyltransferase | CTP + 2-C-methyl-D-erythritol4-phosphate ⇌ PPi + 4--cytidine5-diphospho-2-C-methyl-D-erythritol | cytosol | 2.7.7.60 | - | -
rxn03908: ATP: 4-(Cytidine 5'-diphospho)-2-C-methyl-D-erythritol | ATP + 4--cytidine5-diphospho-2-C-methyl-D-erythritol ⇌ ADP + 2-phospho-4--cytidine5-diphospho-2-C-methyl-D-erythritol | cytosol | 2.7.1.148 | - | -
rxn03910: 2-Phospho-4-(cytidine 5'-diphospho)-2-C-methyl-D-erythritol | CMP + 2-C-methyl-D-erythritol2-4-cyclodiphosphate → 2-phospho-4--cytidine5-diphospho-2-C-methyl-D-erythritol | cytosol | 4.6.1.12 | - | -
rxn03958: 1-Deoxy-D-xylulose-5-phosphate isomeroreductase | NADP + 2-C-methyl-D-erythritol4-phosphate ⇌ NADPH + H+ + 1-deoxy-D-xylulose5-phosphate | cytosol | 1.1.1.267 | - | -
rxn14070: (E)-4-hydroxy-3-methylbut-2-en-1-yl-diphosphate:oxidized ferredoxinoxidoreductase (hydrating) | 2-C-methyl-D-erythritol2-4-cyclodiphosphate + 2 Reducedferredoxin ⇌ H2O + 1-Hydroxy-2-methyl-2-butenyl 4-diphosphate + 2 Oxidizedferredoxin | cytosol | 1.17.7.1 | - | -
rxn04113: isopentenyl-diphosphate:NAD(P)+ oxidoreductase | NADPH + H+ + 1-Hydroxy-2-methyl-2-butenyl 4-diphosphate → H2O + NADP + Isopentenyldiphosphate | cytosol | 1.17.1.2 | - | -
rxn08352: 1-hydroxy-2-methyl-2-(E)-butenyl 4-diphosphate reductase (dmpp) | NADH + H+ + 1-Hydroxy-2-methyl-2-butenyl 4-diphosphate → H2O + NAD + DMAPP | cytosol | 1.17.1.2 | - | -